salicylate glucosides biosynthesis IV

Organism: Amaranthus hypochondriacus
Source: AhypochondriacusCyc enzyme list, placed on PMN pathways by enzyme name (computationally predicted pathway/genome database)

Reaction steps:
1. salicylate + UDP-α-D-glucose => salicylate 2-O-β-D-glucoside + UDP + H+ (EC 2.4.1; RXN-11658)
   enzyme: salicylate glucosyltransferase, encoded by AH000060, AH001629, AH020026, AH002559, AH004101

Genes (5): AH000060, AH001629, AH020026, AH002559, AH004101

Identifier: PWY-6762
Synonyms: SA glucosides biosynthesis IV; salicylate 2-O-β-D-glucoside biosynthesis; salicylic acid glucosides biosynthesis IV; SAG-β-D-glucoside biosynthesis; salicylic acid 2-O-β-D-glucoside biosynthesis
Pathway class: Salicylate Biosynthesis
Evidence in the reference record: experimental
References: PMID 20177744, 18248508

Summary (from the reference record of this pathway):
General Background Salicylic acid (salicylate; SA) is an aromatic compound commonly found throughout the plant kingdom that is also found in some bacteria. In plants SA affects numerous biological and physiological processes, including plant defense (via the systematic acquired resistance system [PMID 15283665, 12873532]), allelopathy, flowering, and stomatal movement. Given its important signaling role, plants often chemically modify SA by attaching glycosyl, methyl, or other groups to SA to alters its activity, volatility, or other properties. In particular, salicylate 2-O-β-D-glucoside (SAG) is believed to be more water-soluble than SA, thus enabling it enter the vacuole more easily via an ABC transporter or a H+-antiporter [PMID 15032822, 15871031]. This process may serve to prevent plants from being over-exposed to active SA and/or may enable the storage of this important signaling compound [PMID 18248508]. Notably, in some species, enzymes that perform this glucosylation are up-regulated as levels of SA rise. About This Pathway A number of plant species have been shown to catalyze the formation of SAG, such as Nicotiana tabacum (tobacco) [PMID 15871031], Populus (poplar) species and hybrids, [PMID 20177744, 17599371], Brassica napus [PMID 19449088], and Oryza sativa (rice) [PMID 12228500]. SAG may be further modified to produce additional salicylate glucosides that differ between species. For example, 2,5-dihydroxybenzoate 2-O-β-D-glucoside is made by Arabidopsis thaliana col (see salicylate glucosides biosynthesis I) [PMID 18248508].
